Glycine biosynthesis in Gracilibacillus oryzae

Class: Amino-acid biosynthesis. Proteins placed by automatic annotation (unreviewed entries).

Sub-pathway: glycine from L-serine
Step 1 of 1: glycine hydroxymethyltransferase (EC 2.1.2.1). Genes: glyA (F9U64_18475, A0A7C8KSU4)
  (6R)-5,10-methylene-5,6,7,8-tetrahydrofolate + glycine + H2O = (6S)-5,6,7,8-tetrahydrofolate + L-serine [RHEA:15481]
